Transport, extracellular in Clostridium tepidum IEH 97212
Subsystem of EMBL GEMs Clostridium tepidum IEH 97212, a genome-scale metabolic model of Clostridium tepidum IEH 97212. It holds 35 reactions and 19 genes.
The model file names no subsystems; reactions are grouped by the subsystem or pathway that their identifiers have in BiGG, VMH, KEGG or MetaCyc, so a group may be only a fragment of its pathway.

1. Acetaldehyde reversible transport
   Acetaldehyde [extracellular space] <=> Acetaldehyde [cytosol]
   Genes: none (spontaneous)

2. L alanine reversible transport via proton symport
   L-Alanine [extracellular space] + H+ [extracellular space] <=> L-Alanine [cytosol] + H+ [cytosol]
   Genes: WP_078022511.1 or WP_078025035.1 or WP_078054790.1

3. Alanine-Sodium symporter
   L-Alanine [extracellular space] + Sodium [extracellular space] => L-Alanine [cytosol] + Sodium [cytosol]
   Genes: WP_078022511.1

4. Benzoate transport (diffusion)
   Benzoate [extracellular space] <=> Benzoate [cytosol]
   Genes: none (spontaneous)

5. Lysine/Cadaverine antiporter
   1,5-Diaminopentane [cytosol] + H+ [extracellular space] + L-Lysine [extracellular space] => H+ [cytosol] + L-Lysine [cytosol] + 1,5-Diaminopentane [extracellular space]

6. Choline transport via proton symport
   Choline [extracellular space] + H+ [extracellular space] <=> Choline [cytosol] + H+ [cytosol]

7. CO2 transporter via diffusion
   CO2 [extracellular space] <=> CO2 [cytosol]
   Genes: none (spontaneous)

8. CO transporter via diffusion
   Carbon monoxide [cytosol] <=> Carbon monoxide [extracellular space]

9. Deoxycytidine transport in via proton symport
   Deoxycytidine [extracellular space] + H+ [extracellular space] => Deoxycytidine [cytosol] + H+ [cytosol]
   Genes: WP_078024026.1

10. D lactate transport via proton symport
   H+ [extracellular space] + D-Lactate [extracellular space] <=> H+ [cytosol] + D-Lactate [cytosol]
   Genes: WP_078024365.1

11. Deoxyribose transport via ABC system
   ATP [cytosol] + H2O [cytosol] + Deoxyribose [extracellular space] => ADP [cytosol] + H+ [cytosol] + Phosphate [cytosol] + Deoxyribose [cytosol]

12. Glyceraldehyde facilitated diffusion
   D-Glyceraldehyde [extracellular space] <=> D-Glyceraldehyde [cytosol]
   Genes: WP_078022662.1

13. Glycolate transport via proton symport, reversible
   Glycolate [extracellular space] + H+ [extracellular space] <=> Glycolate [cytosol] + H+ [cytosol]

14. Glycerol transport via channel
   Glycerol [cytosol] <=> Glycerol [extracellular space]
   Genes: WP_078022662.1

15. Glycine reversible transport via proton symport
   Glycine [extracellular space] + H+ [extracellular space] <=> Glycine [cytosol] + H+ [cytosol]
   Genes: WP_078022511.1 or WP_078054790.1

16. Guanine reversible transport via proton symport
   Guanine [extracellular space] + H+ [extracellular space] => Guanine [cytosol] + H+ [cytosol]
   Genes: WP_078022767.1 or WP_078023818.1

17. H2O transport via diffusion
   H2O [extracellular space] <=> H2O [cytosol]
   Genes: none (spontaneous)

18. H2St
   Hydrogen sulfide [extracellular space] <=> Hydrogen sulfide [cytosol]
   Genes: none (spontaneous)

19. Hypoxanthine reversible transport via proton symport
   H+ [extracellular space] + Hypoxanthine [extracellular space] => H+ [cytosol] + Hypoxanthine [cytosol]
   Genes: WP_078022767.1 or WP_078023818.1

20. Potassium reversible transport  via proton symport
   H+ [extracellular space] + Potassium [extracellular space] => H+ [cytosol] + Potassium [cytosol]
   Genes: WP_078023654.1 or WP_078024954.1

21. L lysine reversible transport via proton symport
   H+ [extracellular space] + L-Lysine [extracellular space] => H+ [cytosol] + L-Lysine [cytosol]
   Genes: WP_078023538.1

22. Methanol diffusion
   Methanol [extracellular space] <=> Methanol [cytosol]

23. Sodium proton antiporter  HNA is 11
   Sodium [cytosol] + H+ [extracellular space] => H+ [cytosol] + Sodium [extracellular space]
   Genes: WP_078022779.1 or WP_078022863.1 or WP_078023769.1

24. Ammonia reversible transport
   Ammonium [extracellular space] <=> Ammonium [cytosol]
   Genes: none (spontaneous)

25. O2 transport  diffusion
   O2 [extracellular space] <=> O2 [cytosol]
   Genes: none (spontaneous)

26. Pantothenate sodium symporter
   Sodium [extracellular space] + (R)-Pantothenate [extracellular space] <=> Sodium [cytosol] + (R)-Pantothenate [cytosol]
   Genes: WP_078054448.1

27. L proline reversible transport via proton symport
   H+ [extracellular space] + L-Proline [extracellular space] <=> H+ [cytosol] + L-Proline [cytosol]
   Genes: WP_078024637.1

28. Putrescine/ornithine antiporter
   Ornithine [cytosol] + Putrescine [extracellular space] <=> Putrescine [cytosol] + Ornithine [extracellular space]
   Genes: WP_078022918.1

29. L-serine via sodium symport
   Sodium [extracellular space] + L-Serine [extracellular space] => Sodium [cytosol] + L-Serine [cytosol]
   Genes: WP_078024187.1

30. L sorbose reversible transport
   L Sorbose [extracellular space] <=> L Sorbose [cytosol]

31. L-threonine  via sodium symport
   Sodium [extracellular space] + L-Threonine [extracellular space] => Sodium [cytosol] + L-Threonine [cytosol]
   Genes: WP_078024187.1

32. Urea transport via facilitate diffusion
   Urea [extracellular space] <=> Urea [cytosol]
   Genes: WP_078022662.1

33. Uridine transport in via proton symport
   H+ [extracellular space] + Uridine [extracellular space] => H+ [cytosol] + Uridine [cytosol]
   Genes: WP_078024026.1

34. Succinate transport via proton symport
   H+ [extracellular space] + Succinate [extracellular space] <=> H+ [cytosol] + Succinate [cytosol]
   Genes: WP_078054588.1

35. Succinate transport out via proton antiport
   Succinate [cytosol] + H+ [extracellular space] => H+ [cytosol] + Succinate [extracellular space]